Ubiquinone and other terpenoid-quinone biosynthesis - Methylobacterium phyllosphaerae
KEGG pathway mphy00130
Organism: Methylobacterium phyllosphaerae (Prokaryotes > Bacteria > Alphaproteobacteria > Methylobacterium)
Derived from the reference map by orthology, which does not show that the pathway is active here.
Class: Metabolism > Metabolism of cofactors and vitamins

Ubiquinone (UQ), also called coenzyme Q, and plastoquinone (PQ) are electron carriers in oxidative phosphorylation and photosynthesis, respectively. The quinoid nucleus of ubiquinone is derived from the shikimate pathway; 4-hydroxybenzoate is directly formed from chorismate in bacteria, while it can be formed from either chorismate or tyrosine in yeast. The following biosynthesis of terpenoid moiety involves reactions of prenylation, decarboxylation, and three hydroxylations alternating with three methylations. The order of these reactions are somewhat different between bacteria and yeast. Phylloquinone (vitamin K1), menaquinone (vitamin K2), and tocopherol (vitamin E) are fat-soluble vitamins. Phylloquinone is a compound present in all photosynthetic plants serving as a cofactor for photosystem I-mediated electron transport. Menaquinone is an obligatory component of the electron-transfer pathway in bacteria.

Ubiquinone biosynthesis, prokaryotes, chorismate (+ polyprenyl-PP) => ubiquinol (module M00117, partly present):
Step 1: Chorismate <=> 4-Hydroxybenzoate. Reaction R01302. No gene is listed for this step.
Step 2: 4-Hydroxybenzoate + all-trans-Polyprenyl diphosphate => 4-Hydroxy-3-polyprenylbenzoate. all-trans-Polyprenyl diphosphate + 4-Hydroxybenzoate <=> 4-Hydroxy-3-polyprenylbenzoate + Diphosphate (R05000, EC 2.5.1.39). Catalysed by 4-hydroxybenzoate polyprenyltransferase: MCBMB27_04682.
Step 3: 4-Hydroxy-3-polyprenylbenzoate => 2-Polyprenylphenol. 2-Polyprenylphenol + CO2 <=> 4-Hydroxy-3-polyprenylbenzoate (R04985, EC 4.1.1.98). Catalysed by flavin prenyltransferase: MCBMB27_05479.
Step 4: 2-Polyprenylphenol => 2-Polyprenyl-6-hydroxyphenol. Reaction R08768. No gene is listed for this step.
Step 5: 2-Polyprenyl-6-hydroxyphenol => 2-Polyprenyl-6-methoxyphenol. 2-Polyprenyl-6-hydroxyphenol + S-Adenosyl-L-methionine <=> 2-Polyprenyl-6-methoxyphenol + S-Adenosyl-L-homocysteine (R08769, EC 2.1.1.222). Catalysed by 2-polyprenyl-6-hydroxyphenyl methylase / 3-demethylubiquinone-9 3-methyltransferase: MCBMB27_05118.
Step 6: 2-Polyprenyl-6-methoxyphenol => 2-Methoxy-6-all-trans-polyprenyl-1,4-benzoquinol. 2-Polyprenyl-6-methoxyphenol + Oxygen <=> 2-Methoxy-6-all-trans-polyprenyl-1,4-benzoquinol + H2O (R12658, EC 1.14.13.-). Catalysed by 2-octaprenyl-6-methoxyphenol hydroxylase: MCBMB27_01307, MCBMB27_03112.
Step 7: 2-Methoxy-6-all-trans-polyprenyl-1,4-benzoquinol => 5-Methoxy-2-methyl-3-(all-trans-polyprenyl)benzene-1,4-diol. S-Adenosyl-L-methionine + 2-Methoxy-6-all-trans-polyprenyl-1,4-benzoquinol <=> S-Adenosyl-L-homocysteine + 5-Methoxy-2-methyl-3-(all-trans-polyprenyl)benzene-1,4-diol (R09737, EC 2.1.1.201). Catalysed by demethylmenaquinone methyltransferase / 2-methoxy-6-polyprenyl-1,4-benzoquinol methylase: MCBMB27_02112.
Step 8: 5-Methoxy-2-methyl-3-(all-trans-polyprenyl)benzene-1,4-diol => 3-Demethylubiquinol. Reaction R12067. No gene is listed for this step.
Step 9: 3-Demethylubiquinol => Ubiquinol. S-Adenosyl-L-methionine + 3-Demethylubiquinol <=> S-Adenosyl-L-homocysteine + Ubiquinol (R12657, EC 2.1.1.64). Catalysed by 2-polyprenyl-6-hydroxyphenyl methylase / 3-demethylubiquinone-9 3-methyltransferase: MCBMB27_05118.

Further reactions:
- Demethylmenaquinol => Menaquinol. Demethylmenaquinol + S-Adenosyl-L-methionine <=> Menaquinol + S-Adenosyl-L-homocysteine (R09736, EC 2.1.1.163). Catalysed by demethylmenaquinone methyltransferase / 2-methoxy-6-polyprenyl-1,4-benzoquinol methylase: MCBMB27_02112.
- Phylloquinone => Phylloquinol. Phylloquinone + NADH + H+ <=> Phylloquinol + NAD+ (R03816, EC 1.6.5.2). Catalysed by NAD(P)H dehydrogenase (quinone): MCBMB27_03307.
- Menaquinone => Menaquinol. Menaquinone + H+ + NADH <=> Menaquinol + NAD+ (R02964, EC 1.6.5.2). Catalysed by NAD(P)H dehydrogenase (quinone): MCBMB27_03307.
- 2-Polyprenyl-6-methoxyphenol + Oxygen <=> 2-Polyprenyl-6-methoxy-1,4-benzoquinone + H2O (R08773, EC 1.14.13.-). Catalysed by 2-octaprenyl-6-methoxyphenol hydroxylase: MCBMB27_01307, MCBMB27_03112.
- 2-Polyprenyl-6-methoxy-1,4-benzoquinone + S-Adenosyl-L-methionine <=> 2-Polyprenyl-3-methyl-6-methoxy-1,4-benzoquinone + S-Adenosyl-L-homocysteine (R08774). Catalysed by demethylmenaquinone methyltransferase / 2-methoxy-6-polyprenyl-1,4-benzoquinol methylase: MCBMB27_02112.
